1288410.14 (emmamglass/ProbioticsAndWomensHealth): Terpenoid backbone biosynthesis
Organism: Pseudomonas guariconensis
15 reactions and 11 genes.
The model file names no subsystems; reactions are grouped by the subsystem or pathway that their identifiers have in BiGG, VMH, KEGG or MetaCyc, so a group may be only a fragment of its pathway.
Gene identifiers with a prefix, such as lrz:BJI69_11915, appear to be sequence matches in KEGG and can belong to other species.

1. Cdp-Me Kinase (rxn27525_c), EC 2.7.1.148
   4--cytidine5-diphospho-2-C-methyl-D-erythritol + ATP <-> 2-phospho-4--cytidine5-diphospho-2-C-methyl-D-erythritol + ADP + H+  (cytosol)
   Genes: lrz:BJI69_11915 or psv:PVLB_21435

2. 1-Deoxy-D-xylulose-5-phosphate isomeroreductase (rxn19646_c), EC 1.1.1.267
   2-C-methyl-D-erythritol4-phosphate + NADP <-> NADPH + H+ + 1-deoxy-D-xylulose5-phosphate  (cytosol)
   Genes: pmon:X969_04135

3. (E)-4-hydroxy-3-methylbut-2-en-1-yl-diphosphate:oxidized ferredoxin (rxn32619_c), EC 1.17.7.1
   2-C-methyl-D-erythritol2-4-cyclodiphosphate + 2 H+ + 2 Reducedferredoxin <-> H2O + 1-Hydroxy-2-methyl-2-butenyl 4-diphosphate + 2 Oxidizedferredoxin  (cytosol)
   Genes: ppud:DW66_0882

4. (E)-4-hydroxy-3-methylbut-2-en-1-yl diphosphate reductase (rxn26481_c), EC 1.17.1.2
   1-Hydroxy-2-methyl-2-butenyl 4-diphosphate + NADH + H+ -> DMAPP + H2O + NAD  (cytosol)
   Genes: ppt:PPS_0606 or sth:STH1670

5. (2E,6E)-farnesyl diphosphate synthetase (rxn38135_c), EC 2.5.1.1
   Isopentenyldiphosphate + DMAPP -> PPi + H+ + Geranyldiphosphate  (cytosol)
   Genes: psec:CCOS191_4797

6. (2E,6E)-farnesyl diphosphate synthase (rxn38104_c), EC 2.5.1.10
   Geranyldiphosphate + Isopentenyldiphosphate -> PPi + H+ + Farnesyldiphosphate  (cytosol)
   Genes: psec:CCOS191_4797

7. Trans,Trans-Farnesyl-Diphosphate:Isopentenyl-Diphosphate Farnesyltranstransferase (rxn38099_c), EC 2.5.1.29
   Isopentenyldiphosphate + Farnesyldiphosphate -> Geranylgeranyl diphosphate + PPi + H+  (cytosol)
   Genes: psec:CCOS191_4797

8. (2E,6E)-Farnesyl-Diphosphate:Isopentenyl-Diphosphate Farnesyltranstransferase (Adding 5 Isopentenyl Units) (rxn09037_c), EC 2.5.1.90
   5 Isopentenyldiphosphate + Farnesyldiphosphate -> 5 PPi + 5 H+ + Farnesylfarnesylgeraniol  (cytosol)
   Genes: ppw:PputW619_4498

9. Isopentenylpyrophosphate Isomerase (rxn19936_c), EC 5.3.3.2
   Isopentenyldiphosphate <-> DMAPP  (cytosol)
   Genes: dsx:GD604_09880

10. (E)-4-hydroxy-3-methylbut-2-en-1-yl diphosphate reductase (rxn19956_c), EC 1.17.1.2
   NADPH + H+ + 1-Hydroxy-2-methyl-2-butenyl 4-diphosphate -> Isopentenyldiphosphate + H2O + NADP  (cytosol)
   Genes: ppt:PPS_0606 or sth:STH1670

11. Di-Trans,Poly-Cis-Decaprenyl-Diphosphate:Isopentenyl-Diphosphate (rxn32376_c), EC 2.5.1.31
   trans,trans,cis-Geranylgeranyl diphosphate + 7 Isopentenyldiphosphate -> Bactoprenyl diphosphate + 7 PPi + 7 H+  (cytosol)
   Genes: psv:PVLB_19465

12. Isopentenyl Phosphate Kinase (rxn20839_c), EC 2.7.4.-, 2.7.4.26
   ATP + H+ + Isopentenyl phosphate <-> ADP + Isopentenyldiphosphate  (cytosol)

13. 2-C-methyl-D-erythritol 2,4-cyclodiphosphate synthase (rxn28646_c), EC 4.6.1.12
   CMP + 2-C-methyl-D-erythritol2-4-cyclodiphosphate -> 2-phospho-4--cytidine5-diphospho-2-C-methyl-D-erythritol  (cytosol)
   Genes: ppu:PP_1618

14. (R)-Mevalonate:NADP+ oxidoreductase (CoA acylating) (rxn01501_c), EC 1.1.1.34
   Mevalonic acid + 2 NADP + CoA <-> 2 NADPH + 2 H+ + HMG-CoA  (cytosol)

15. ATP:(R)-mevalonate 5-phosphotransferase (rxn01607_c), EC 2.7.1.36
   ATP + Mevalonic acid <-> 5-phosphomevalonate + ADP + H+  (cytosol)

Genes: lrz:BJI69_11915, psv:PVLB_21435, ppt:PPS_0606, sth:STH1670, psv:PVLB_19465, psec:CCOS191_4797, pmon:X969_04135, ppud:DW66_0882, ppw:PputW619_4498, dsx:GD604_09880, ppu:PP_1618